Sedoheptulose Bisphosphate Bypass (SMP0486060)

Organism: Megasphaera elsdenii DSM 20460
Category: Metabolite Pathway / Metabolic
Propagated by homology from SMP0002110

Summary
Sedoheptulose bisphospate bypass pathway demonstrates a series of reaction that form D-Erythrose 4-phosphate for pentose phosphate pathway and glycerone phosphate for glycolysis and pyruvate dehydrogenase pathway. D-Sedoheptulose 7-phosphate is obtained from pentose phosphate pathway, which later converted to sedoheptulose 1,7-bisphosphate via 6-phosphofructokinase-1. Fructose-bisphosphate aldolase class 2 catalyzes sedoheptulose 1,7-bisphosphate to form D-Erythrose 4-phosphate and pyruvate dehydrogenase.

Proteins
ATP-dependent 6-phosphofructokinase; Kinase; Pyruvate dehydrogenase

Genes in the diagram
pfkA, MELS_0514, MELS_1854

Compounds and other labels in the diagram
Adenosine diphosphate; Adenosine triphosphate; D-Erythrose 4-phosphate; D-Sedoheptulose 7-phosphate; Glycerone phosphate; Hydrogen Ion; Phosphate; Sedoheptulose 1,7-bisphosphate